One subsystem of pAo_NRRL_471 (panAsp-GEM), a genome-scale metabolic model of Aspergillus oryzae: 11 reactions and 12 genes.

- GTP + 3 H2O -> 2,5-diamino-6-hydroxy-4-(5'-phosphoribosylamino)-pyrimidine + formate + diphosphate in the cytoplasm. GTP cyclohydrolase II (EC 3.5.4.25), encoded by cluster_3762 or cluster_9171.
- 2,5-diamino-6-hydroxy-4-(5'-phosphoribosylamino)-pyrimidine + H2O -> 5-amino-6-(5-phosphoribosylamino)uracil + NH3 in the cytoplasm. Diaminohydroxyphosphoribosylaminopyrimidine deaminase (EC 3.5.4.26), no gene assigned.
- 5-amino-6-(5-phosphoribosylamino)uracil + NADPH -> 5-amino-6-(5'-phosphoribitylamino)uracil + NADP(+) in the cytoplasm. 5-amino-6-(5-phosphoribosylamino)uracil reductase (EC 1.1.1.193), encoded by cluster_5298.
- 5-amino-6-(5'-phosphoribitylamino)uracil + H2O -> 5-amino-6-ribityluracil + phosphate in the cytoplasm. Pyrimidine phosphatase (EC 3.1.3.-), no gene assigned.
- 5-amino-6-ribityluracil + 2-hydroxy-3-oxobutyl phosphate -> 6,7-dimethyl-8-(1-D-ribityl)lumazine + 2 H2O + phosphate in the cytoplasm. 6,7-dimethyl-8-ribityllumazine synthase, encoded by cluster_14509.
- 6,7-dimethyl-8-(1-D-ribityl)lumazine -> 5-amino-6-ribityluracil + riboflavin in the cytoplasm. 6,7-dimethyl-8-ribityllumazine synthase (EC 2.5.1.9), encoded by cluster_14509 or cluster_15472.
- ATP + riboflavin -> ADP + FMN in the cytoplasm. Riboflavin kinase (EC 2.7.1.26), encoded by cluster_4645.
- ATP + FMN -> FAD + diphosphate in the cytoplasm. FMN adenylyltransferase (EC 2.7.7.2), encoded by cluster_7547.
- FMN + H2O -> phosphate + riboflavin in the cytoplasm. Acid phosphatase (EC 3.1.3.2), encoded by cluster_5813 or cluster_6101.
- D-ribulose 5-phosphate -> 2-hydroxy-3-oxobutyl phosphate + formate in the cytoplasm. 3,4-dihydroxy-2-butanone 4-phosphate synthase, encoded by cluster_14391.
- FMN + H2O -> phosphate + riboflavin in the extracellular. Acid phosphatase (EC 3.1.3.2), encoded by cluster_2853 or cluster_6515.

Subsystem: Riboflavin, FMN and FAD metabolism